A KEGG organism pathway
Organism: Janthinobacterium tructae (Prokaryotes > Bacteria > Betaproteobacteria > Janthinobacterium)
Derived from the reference map by orthology, which does not show that the pathway is active here.

[Reaction sequence 1]
(1) 5-Phospho-alpha-D-ribose 1-diphosphate <=> 1-(5-Phospho-D-ribosyl)-ATP. 1-(5-Phospho-D-ribosyl)-ATP + Diphosphate <=> ATP + 5-Phospho-alpha-D-ribose 1-diphosphate (R01071, EC 2.4.2.17). Catalysed by ATP phosphoribosyltransferase: FJQ89_17665; ATP phosphoribosyltransferase regulatory subunit: FJQ89_11000.
(2) 1-(5-Phospho-D-ribosyl)-ATP => Phosphoribosyl-AMP. 1-(5-Phospho-D-ribosyl)-ATP + H2O <=> Phosphoribosyl-AMP + Diphosphate (R04035, EC 3.6.1.31). Catalysed by phosphoribosyl-ATP pyrophosphohydrolase: FJQ89_17620.
(3) Phosphoribosyl-AMP => 5-(5-Phospho-D-ribosylaminoformimino)-1-(5-phosphoribosyl)-imidazole-4-carboxamide. Phosphoribosyl-AMP + H2O <=> 5-(5-Phospho-D-ribosylaminoformimino)-1-(5-phosphoribosyl)-imidazole-4-carboxamide (R04037, EC 3.5.4.19). Catalysed by phosphoribosyl-AMP cyclohydrolase: hisI (FJQ89_17625).
(4) 5-(5-Phospho-D-ribosylaminoformimino)-1-(5-phosphoribosyl)-imidazole-4-carboxamide <=> N-(5'-Phospho-D-1'-ribulosylformimino)-5-amino-1-(5''-phospho-D-ribosyl)-4-imidazolecarboxamide (R04640, EC 5.3.1.16). Catalysed by phosphoribosylformimino-5-aminoimidazole carboxamide ribotide isomerase: hisA (FJQ89_17635).
(5) N-(5'-Phospho-D-1'-ribulosylformimino)-5-amino-1-(5''-phospho-D-ribosyl)-4-imidazolecarboxamide => D-erythro-1-(Imidazol-4-yl)glycerol 3-phosphate. N-(5'-Phospho-D-1'-ribulosylformimino)-5-amino-1-(5''-phospho-D-ribosyl)-4-imidazolecarboxamide + L-Glutamine <=> D-erythro-1-(Imidazol-4-yl)glycerol 3-phosphate + 1-(5'-Phosphoribosyl)-5-amino-4-imidazolecarboxamide + L-Glutamate (R04558, EC 4.3.2.10). Catalysed by imidazole glycerol-phosphate synthase subunit HisF: hisF (FJQ89_17630); imidazole glycerol-phosphate synthase subunit HisH: hisH (FJQ89_17640).
(6) D-erythro-1-(Imidazol-4-yl)glycerol 3-phosphate => 3-(Imidazol-4-yl)-2-oxopropyl phosphate. D-erythro-1-(Imidazol-4-yl)glycerol 3-phosphate <=> 3-(Imidazol-4-yl)-2-oxopropyl phosphate + H2O (R03457, EC 4.2.1.19). Catalysed by imidazoleglycerol-phosphate dehydratase: hisB (FJQ89_17645).
(7) 3-(Imidazol-4-yl)-2-oxopropyl phosphate <=> L-Histidinol phosphate. L-Histidinol phosphate + 2-Oxoglutarate <=> 3-(Imidazol-4-yl)-2-oxopropyl phosphate + L-Glutamate (R03243, EC 2.6.1.9). Catalysed by histidinol-phosphate aminotransferase: FJQ89_17650, FJQ89_24635, FJQ89_27125.
(8) L-Histidinol phosphate => L-Histidinol. L-Histidinol phosphate + H2O <=> L-Histidinol + Orthophosphate (R03013, EC 3.1.3.15). Catalysed by histidinol-phosphatase: FJQ89_15825.
(9) L-Histidinol => L-Histidinal. L-Histidinol + NAD+ <=> L-Histidinal + NADH + H+ (R03012, EC 1.1.1.23). Catalysed by histidinol dehydrogenase: hisD (FJQ89_17660).
(10) L-Histidinal => L-Histidine. L-Histidinal + H2O + NAD+ <=> L-Histidine + NADH + H+ (R01163, EC 1.1.1.23). Catalysed by histidinol dehydrogenase: hisD.

[Reaction sequence 2]
(1) L-Histidine => Urocanate. L-Histidine <=> Urocanate + Ammonia (R01168, EC 4.3.1.3). Catalysed by histidine ammonia-lyase: hutH (FJQ89_15345).
(2) Urocanate => 4-Imidazolone-5-propanoate. 4-Imidazolone-5-propanoate <=> Urocanate + H2O (R02914, EC 4.2.1.49). Catalysed by urocanate hydratase: FJQ89_15350.
(3) 4-Imidazolone-5-propanoate => N-Formimino-L-glutamate. 4-Imidazolone-5-propanoate + H2O <=> N-Formimino-L-glutamate (R02288, EC 3.5.2.7). Catalysed by imidazolonepropionase: FJQ89_15325.
(4) N-Formimino-L-glutamate => N-Formyl-L-glutamate. N-Formimino-L-glutamate + H2O <=> N-Formyl-L-glutamate + Ammonia (R02286, EC 3.5.3.13). Catalysed by formimidoylglutamate deiminase: FJQ89_15335.
(5) N-Formyl-L-glutamate => L-Glutamate. N-Formyl-L-glutamate + H2O <=> Formate + L-Glutamate (R00525, EC 3.5.1.68). Catalysed by N-formylglutamate deformylase: hutG (FJQ89_15340).

[Further reactions]
L-Glutamate + L-Cysteine => gamma-L-Glutamyl-L-cysteine. ATP + L-Glutamate + L-Cysteine <=> ADP + Orthophosphate + gamma-L-Glutamyl-L-cysteine (R00894, EC 6.3.2.2). Catalysed by glutamate---cysteine ligase: FJQ89_19110, gshA (FJQ89_21670).
L-Histidine => Hercynine. L-Histidine + 3 S-Adenosyl-L-methionine + H+ <=> Hercynine + 3 S-Adenosyl-L-homocysteine (R01169, EC 2.1.1.44). Catalysed by L-histidine Nalpha-methyltransferase: egtD (FJQ89_00990).
Imidazole-4-acetaldehyde => Imidazole-4-acetate. Imidazole-4-acetaldehyde + NAD+ + H2O <=> Imidazole-4-acetate + NADH + H+ (R04065, EC 1.2.1.3). Catalysed by aldehyde dehydrogenase (NAD+): FJQ89_23005.

Name of this pathway: Histidine metabolism - Janthinobacterium tructae
KEGG pathway jas00340
Class: Metabolism > Amino acid metabolism

[Modules complete in this genome]
Histidine biosynthesis, PRPP => histidine (M00026)
Histidine degradation, histidine => N-formiminoglutamate => glutamate (M00045)
